Organism: Desulforhopalus singaporensis. Proteins placed by automatic annotation (unreviewed entries).

Member: glycine hydroxymethyltransferase (EC 2.1.2.1). Genes: glyA (SAMN05660330_00220, A0A1H0JB79)
  (6R)-5,10-methylene-5,6,7,8-tetrahydrofolate + glycine + H2O = (6S)-5,6,7,8-tetrahydrofolate + L-serine [RHEA:15481]
Member: methylenetetrahydrofolate reductase (NADH) (EC 1.5.1.54); methylenetetrahydrofolate reductase [NAD(P)H] (EC 1.5.1.20). Genes: SAMN05660330_00797 (A0A1H0LH06), SAMN05660330_01192 (A0A1H0MUD9), SAMN05660330_01196 (A0A1H0MUZ4), SAMN05660330_02329 (A0A1H0RKA3), SAMN05660330_03191 (A0A1H0TQG0), SAMN05660330_04011 (A0A1H0VDP7)
  (6S)-5-methyl-5,6,7,8-tetrahydrofolate + NAD(+) = (6R)-5,10-methylene-5,6,7,8-tetrahydrofolate + NADH + H(+) [RHEA:19821]
Member: formate--tetrahydrofolate ligase (EC 6.3.4.3). Genes: fhs (SAMN05660330_03195, A0A1H0TPI9)
  (6S)-5,6,7,8-tetrahydrofolate + formate + ATP = (6R)-10-formyltetrahydrofolate + ADP + phosphate [RHEA:20221]
Member: methenyltetrahydrofolate cyclohydrolase (EC 3.5.4.9); methylenetetrahydrofolate dehydrogenase (NADP(+)) (EC 1.5.1.5). Genes: folD (SAMN05660330_03194, A0A1H0TP72)
  (6R)-5,10-methenyltetrahydrofolate + H2O = (6R)-10-formyltetrahydrofolate + H(+) [RHEA:23700]
  (6R)-5,10-methylene-5,6,7,8-tetrahydrofolate + NADP(+) = (6R)-5,10-methenyltetrahydrofolate + NADPH [RHEA:22812]
Other members. Genes: SAMN05660330_00790 (A0A1H0LFY2)

Pathway: tetrahydrofolate interconversion (one-carbon metabolism) in Desulforhopalus singaporensis.
